# Mismatch repair - Luidia clathrata (European starfish)
KEGG pathway arun03430
Organism: Luidia clathrata (European starfish) (Eukaryotes > Animals > other Deuterostomes > Echinoderms)
The steps and any description are KEGG's general ones. This genome's genes are matched to them by orthology.
Class: Genetic Information Processing > Replication and repair

[Genes]
  117291666: single-stranded DNA-binding protein, mitochondrial-like [K03111]
  117293031: mismatch repair endonuclease PMS2-like [K10858]
  117300012: DNA mismatch repair protein Mlh1-like isoform X1 [K08734]
  117301149: DNA mismatch repair protein Msh6-like [K08737]
  117297038: DNA mismatch repair protein Msh2-like [K08735]
  117295640: DNA mismatch repair protein Msh3-like [K08736]
  117300776: replication factor C subunit 1-like [K10754]
  117290723: replication factor C subunit 2-like [K10755]
  117298477: replication factor C subunit 4-like [K10755]
  117290274: replication factor C subunit 5-like [K10756]
  117293800: replication factor C subunit 3-like [K10756]
  117303601: proliferating cell nuclear antigen-like [K04802]
  117306748: exonuclease 1-like [K10746; EC 3.1.-.-]
  117290438: replication protein A 70 kDa DNA-binding subunit-like [K07466]
  117304626: replication protein A 32 kDa subunit-B-like isoform X1 [K10739]
  117300173: replication protein A 14 kDa subunit-like [K10740]
  117305118: DNA polymerase delta catalytic subunit-like [K02327; EC 2.7.7.7]
  117292637: DNA polymerase delta subunit 2-like [K02328]
  117298979: DNA polymerase delta subunit 3-like [K03504]
  117290843: DNA polymerase delta subunit 4-like [K03505]
  117292468: DNA ligase 1-like [K10747; EC 6.5.1.1, 6.5.1.6, 6.5.1.7]
